CTP biosynthesis via salvage pathway in Capnocytophaga felis

Class: Pyrimidine metabolism. Proteins placed by automatic annotation (unreviewed entries).

Sub-pathway: CTP from cytidine
Step 1 of 3: uridine/cytidine kinase (EC 2.7.1.48). Genes: udk (RCZ01_15650, A0A5M4B9G6)
  cytidine + ATP = CMP + ADP + H(+) [RHEA:24674]
  uridine + ATP = UMP + ADP + H(+) [RHEA:16825]
